MapMan bin: Vesicle trafficking > exocytic trafficking > secretory vesicle trafficking > membrane trafficking factor (GFS9)
Species: Medicago truncatula
Database: MapMan bin assignment (PLAZA 5.0)
Identifier: 22.5.3.1
Parent bin: Vesicle trafficking > exocytic trafficking > secretory vesicle trafficking

Genes assigned to this bin (3):
- Medtr2g038210
- Medtr4g127210
- Medtr1g057130
